Organism: Cucumis sativus L.
Source: MapMan bin assignment (PLAZA 5.0)

Genes assigned to this bin (2):
- CsaV3_4G005900
- CsaV3_1G014620

MapMan bin: Protein homeostasis > proteolysis > serine-type peptidase activities > S8-class protease (subtilisin) families > protease (SBT3)
Identifier: 19.4.2.1.3
Parent bin: Protein homeostasis > proteolysis > serine-type peptidase activities > S8-class protease (subtilisin) families
